Vitamin B6 metabolism in unclassified Clostridiales 2 (metagenomic species pangenome msp_1873)
Subsystem of Gut microbiome atlas model msp_1873, a genome-scale metabolic model of unclassified Clostridiales 2 (metagenomic species pangenome msp_1873). It holds 3 reactions.
The model file names no subsystems; reactions are grouped by the subsystem or pathway that their identifiers have in BiGG, VMH, KEGG or MetaCyc, so a group may be only a fragment of its pathway.

reaction | equation | compartment | EC | gene rule | PMID
rxn00124: ATP:pyridoxal 5'-phosphotransferase | ATP + Pyridoxal → ADP + Pyridoxal phosphate | cytosol | 2.7.1.35 | - | -
rxn03951: NAD-dependent threonine 4-phosphate dehydrogenase | NAD + 4-(Phosphonooxy)-threonine ⇌ NADH + H+ + 2-Amino-3-oxo-4-phosphonooxybutyrate | cytosol | 1.1.1.262 | - | -
rxn05116 | H+ + 2-Amino-3-oxo-4-phosphonooxybutyrate → CO2 + 3-Amino-2-oxopropyl phosphate | cytosol | - | - | -